Propanoate metabolism - Corynebacterium belfantii
KEGG pathway cbel00640
Organism: Corynebacterium belfantii (Prokaryotes > Bacteria > Actinomycetota > Corynebacterium)
Projected from a reference pathway through KEGG orthologs, so not all of it need apply to this organism.
Class: Metabolism > Carbohydrate metabolism

## Propanoyl-CoA metabolism, propanoyl-CoA => succinyl-CoA (module M00741, complete in this genome)
1. Propanoyl-CoA => (S)-Methylmalonyl-CoA. ATP + Propanoyl-CoA + HCO3- <=> ADP + Orthophosphate + (S)-Methylmalonyl-CoA (R01859, EC 6.4.1.3). Catalysed by acetyl-CoA/propionyl-CoA/long-chain acyl-CoA carboxylase, biotin carboxylase, biotin carboxyl carrier protein: ABMV07_03285; propionyl-CoA/long-chain acyl-CoA carboxylase carboxyl transferase subunit: ABMV07_03330, ABMV07_03340; acyl-CoA carboxylase epsilon subunit: ABMV07_03325.
2. (S)-Methylmalonyl-CoA <=> (R)-Methylmalonyl-CoA. (R)-Methylmalonyl-CoA <=> (S)-Methylmalonyl-CoA (R02765, EC 5.1.99.1). Catalysed by methylmalonyl-CoA/ethylmalonyl-CoA epimerase: mce (ABMV07_05780).
3. (R)-Methylmalonyl-CoA <=> Succinyl-CoA (R00833, EC 5.4.99.2). Catalysed by methylmalonyl-CoA mutase: scpA (ABMV07_07135), ABMV07_07140.

## Further reactions
(Z)-But-2-ene-1,2,3-tricarboxylate <=> (2S,3R)-3-Hydroxybutane-1,2,3-tricarboxylate. (2S,3R)-3-Hydroxybutane-1,2,3-tricarboxylate <=> (Z)-But-2-ene-1,2,3-tricarboxylate + H2O (R04425, EC 4.2.1.99). Catalysed by aconitate hydratase A / 2-methylisocitrate dehydratase: can (ABMV07_07195).
Propanoyl phosphate <=> Propanoyl-CoA. Propanoyl-CoA + Orthophosphate <=> Propanoyl phosphate + CoA (R00921, EC 2.3.1.8). Catalysed by phosphate acetyltransferase: pta (ABMV07_11750).
2-Oxobutanoate <=> Propanoyl-CoA. 2-Oxobutanoate + CoA <=> Propanoyl-CoA + Formate (R06987, EC 2.3.1.54). Catalysed by formate C-acetyltransferase: pflB (ABMV07_01845).
Enzyme N6-(dihydrolipoyl)lysine => Enzyme N6-(lipoyl)lysine. Enzyme N6-(dihydrolipoyl)lysine + NAD+ <=> Enzyme N6-(lipoyl)lysine + NADH + H+ (R07618, EC 1.8.1.4). Catalysed by dihydrolipoyl dehydrogenase: lpdA (ABMV07_01785).
Propanoate <=> Propanoyl phosphate. ATP + Propanoate <=> ADP + Propanoyl phosphate (R01353, EC 2.7.2.1). Catalysed by acetate kinase: ABMV07_11745.
Propenoyl-CoA => Propanoyl-CoA. Propanoyl-CoA + NADP+ <=> Propenoyl-CoA + NADPH + H+ (R00919, EC 1.3.1.-). Catalysed by acrylyl-CoA reductase (NADPH): ABMV07_10410.
beta-Alanine <=> 3-Oxopropanoate. beta-Alanine + 2-Oxoglutarate <=> 3-Oxopropanoate + L-Glutamate (R00908, EC 2.6.1.19). Catalysed by 4-aminobutyrate aminotransferase / (S)-3-amino-2-methylpropionate transaminase / 5-aminovalerate transaminase: gabT (ABMV07_05995), gabT (ABMV07_09840).
Acetyl-CoA => Malonyl-CoA. ATP + Acetyl-CoA + HCO3- <=> ADP + Orthophosphate + Malonyl-CoA (R00742, EC 6.4.1.2). Catalysed by acetyl-CoA/propionyl-CoA/long-chain acyl-CoA carboxylase, biotin carboxylase, biotin carboxyl carrier protein: ABMV07_03285.
Malonyl-CoA <=> Acetyl-CoA. Malonyl-CoA + Pyruvate <=> Acetyl-CoA + Oxaloacetate (R00353, EC 2.1.3.1). Catalysed by methylmalonyl-CoA carboxyltransferase 5S subunit: ABMV07_04005; methylmalonyl-CoA carboxyltransferase 12S subunit: ABMV07_04010, ABMV07_04015; methylmalonyl-CoA carboxyltransferase 1.3S subunit: ABMV07_04020.
(S)-Methylmalonyl-CoA <=> Propanoyl-CoA. (S)-Methylmalonyl-CoA + Pyruvate <=> Propanoyl-CoA + Oxaloacetate (R00930, EC 2.1.3.1). Catalysed by methylmalonyl-CoA carboxyltransferase 5S subunit: ABMV07_04005.
2-Hydroxybutanoic acid <=> 2-Oxobutanoate. 2-Hydroxybutanoic acid + NAD+ <=> 2-Oxobutanoate + NADH + H+ (R01000, EC 1.1.1.27). Catalysed by L-lactate dehydrogenase: ABMV07_02090, ABMV07_12915.

## Modules complete in this genome
Propanoyl-CoA metabolism, propanoyl-CoA => succinyl-CoA (M00741)
